# Lipoic acid metabolism - Uncinocarpus reesii
KEGG pathway ure00785
Organism: Uncinocarpus reesii (Eukaryotes > Fungi > Ascomycetes > Eurotiomycetes)
The steps and any description are KEGG's general ones. This genome's genes are matched to them by orthology.
Class: Metabolism > Metabolism of cofactors and vitamins

Pyruvate oxidation, pyruvate => acetyl-CoA (module M00307, complete in this genome)
Step 1: Pyruvate + Thiamin diphosphate => 2-(alpha-Hydroxyethyl)thiamine diphosphate. Pyruvate + Thiamin diphosphate <=> 2-(alpha-Hydroxyethyl)thiamine diphosphate + CO2 (R00014, EC 1.2.4.1). Catalysed by pyruvate dehydrogenase E1 component subunit alpha: UREG_03263; pyruvate dehydrogenase E1 component subunit beta: UREG_02548.
Step 2: 2-(alpha-Hydroxyethyl)thiamine diphosphate + Enzyme N6-(lipoyl)lysine <=> [Dihydrolipoyllysine-residue acetyltransferase] S-acetyldihydrolipoyllysine + Thiamin diphosphate (R03270, EC 1.2.4.1). Catalysed by pyruvate dehydrogenase E1 component subunit alpha: UREG_03263; pyruvate dehydrogenase E1 component subunit beta: UREG_02548.
Step 3: [Dihydrolipoyllysine-residue acetyltransferase] S-acetyldihydrolipoyllysine => Acetyl-CoA + Enzyme N6-(dihydrolipoyl)lysine. Acetyl-CoA + Enzyme N6-(dihydrolipoyl)lysine <=> CoA + [Dihydrolipoyllysine-residue acetyltransferase] S-acetyldihydrolipoyllysine (R02569, EC 2.3.1.12). Catalysed by pyruvate dehydrogenase E2 component (dihydrolipoyllysine-residue acetyltransferase): UREG_06263.
- Alternative to steps 1-3: Pyruvate => Acetyl-CoA. Pyruvate + CoA + NAD+ <=> Acetyl-CoA + CO2 + NADH + H+ (R00209, EC 1.2.1.104). Catalysed by pyruvate dehydrogenase E1 component subunit alpha: UREG_03263; pyruvate dehydrogenase E1 component subunit beta: UREG_02548; dihydrolipoyl dehydrogenase: UREG_06178; pyruvate dehydrogenase E2 component (dihydrolipoyllysine-residue acetyltransferase): UREG_06263.
Step 4: Enzyme N6-(dihydrolipoyl)lysine <=> Enzyme N6-(lipoyl)lysine. Enzyme N6-(dihydrolipoyl)lysine + NAD+ <=> Enzyme N6-(lipoyl)lysine + NADH + H+ (R07618, EC 1.8.1.4). Catalysed by dihydrolipoyl dehydrogenase: UREG_06178.

Glycine cleavage system (module M00621, complete in this genome)
Step 1: Glycine + Lipoylprotein <=> [Protein]-S8-aminomethyldihydrolipoyllysine + CO2 (R03425, EC 1.4.4.2). Catalysed by glycine cleavage system P protein (glycine dehydrogenase): UREG_02524.
Step 2: [Protein]-S8-aminomethyldihydrolipoyllysine + Tetrahydrofolate <=> Dihydrolipoylprotein + 5,10-Methylenetetrahydrofolate + Ammonia (R04125, EC 2.1.2.10). Catalysed by glycine cleavage system T protein (aminomethyltransferase): UREG_05931.
Step 3: Dihydrolipoylprotein <=> Lipoylprotein. Dihydrolipoylprotein + NAD+ <=> Lipoylprotein + NADH + H+ (R03815, EC 1.8.1.4). Catalysed by dihydrolipoyl dehydrogenase: UREG_06178.
Step 4: From the substrate of step 2: Glycine + Tetrahydrofolate => Ammonia + 5,10-Methylenetetrahydrofolate. Glycine + Tetrahydrofolate + NAD+ <=> 5,10-Methylenetetrahydrofolate + Ammonia + CO2 + NADH + H+ (R01221, EC 1.4.1.27). Catalysed by glycine cleavage system P protein (glycine dehydrogenase): UREG_02524; dihydrolipoyl dehydrogenase: UREG_06178; glycine cleavage system T protein (aminomethyltransferase): UREG_05931; glycine cleavage system H protein: UREG_03360.

Lipoic acid biosynthesis, eukaryotes, octanoyl-ACP => dihydrolipoyl-H (module M00882, complete in this genome)
Step 1: Octanoyl-[acp] => [Glycine cleavage system H]-N6-octanoyl-L-lysine. Octanoyl-[acp] + Glycine cleavage system H <=> [Glycine cleavage system H]-N6-octanoyl-L-lysine + Acyl-carrier protein (R12428, EC 2.3.1.181). Catalysed by lipoyl(octanoyl) transferase 2: UREG_00520.
Step 2: [Glycine cleavage system H]-N6-octanoyl-L-lysine => Dihydrolipoylprotein. [Glycine cleavage system H]-N6-octanoyl-L-lysine + [Fe-S] cluster scaffold protein carrying a [4Fe-4S]2+ cluster + 2 S-Adenosyl-L-methionine + 2 Reduced [2Fe-2S] ferredoxin + 8 H+ <=> Dihydrolipoylprotein + [Fe-S] cluster scaffold protein + 2 Hydrogen sulfide + 4 Fe2+ + 2 L-Methionine + 2 5'-Deoxyadenosine + 2 Oxidized [2Fe-2S] ferredoxin (R12424, EC 2.8.1.8). Catalysed by lipoyl synthase: UREG_00501.

Further reactions
- [Lipoyl-carrier protein E2]-N6-octanoyl-L-lysine => Enzyme N6-(dihydrolipoyl)lysine. [Lipoyl-carrier protein E2]-N6-octanoyl-L-lysine + [Fe-S] cluster scaffold protein carrying a [4Fe-4S]2+ cluster + 2 S-Adenosyl-L-methionine + 2 Reduced [2Fe-2S] ferredoxin + 8 H+ <=> Enzyme N6-(dihydrolipoyl)lysine + [Fe-S] cluster scaffold protein + 2 Hydrogen sulfide + 4 Fe2+ + 2 L-Methionine + 2 5'-Deoxyadenosine + 2 Oxidized [2Fe-2S] ferredoxin (R12423, EC 2.8.1.8). Catalysed by lipoyl synthase: UREG_00501.
- Links Enzyme N6-(dihydrolipoyl)lysine + 2-Methylpropanoyl-CoA and [Dihydrolipoyllysine-residue (2-methylpropanoyl)transferase] S-(2-methylpropanoyl)dihydrolipoyllysine. 2-Methylpropanoyl-CoA + Enzyme N6-(dihydrolipoyl)lysine <=> CoA + [Dihydrolipoyllysine-residue (2-methylpropanoyl)transferase] S-(2-methylpropanoyl)dihydrolipoyllysine (R02662, EC 2.3.1.168). Catalysed by 2-oxoisovalerate dehydrogenase E2 component (dihydrolipoyl transacylase): UREG_05355.
- Links Enzyme N6-(dihydrolipoyl)lysine + (S)-2-Methylbutanoyl-CoA and [Dihydrolipoyllysine-residue (2-methylpropanoyl)transferase] S-(2-methylbutanoyl)dihydrolipoyllysine. (S)-2-Methylbutanoyl-CoA + Enzyme N6-(dihydrolipoyl)lysine <=> CoA + [Dihydrolipoyllysine-residue (2-methylpropanoyl)transferase] S-(2-methylbutanoyl)dihydrolipoyllysine (R03174, EC 2.3.1.168). Catalysed by 2-oxoisovalerate dehydrogenase E2 component (dihydrolipoyl transacylase): UREG_05355.
- Links Enzyme N6-(dihydrolipoyl)lysine + 3-Methylbutanoyl-CoA and [Dihydrolipoyllysine-residue (2-methylpropanoyl)transferase] S-(3-methylbutanoyl)dihydrolipoyllysine. 3-Methylbutanoyl-CoA + Enzyme N6-(dihydrolipoyl)lysine <=> CoA + [Dihydrolipoyllysine-residue (2-methylpropanoyl)transferase] S-(3-methylbutanoyl)dihydrolipoyllysine (R04097, EC 2.3.1.168). Catalysed by 2-oxoisovalerate dehydrogenase E2 component (dihydrolipoyl transacylase): UREG_05355.
- 2-Oxoglutarate + Thiamin diphosphate => 3-Carboxy-1-hydroxypropyl-ThPP. 2-Oxoglutarate + Thiamin diphosphate <=> 3-Carboxy-1-hydroxypropyl-ThPP + CO2 (R00621, EC 1.2.4.2). Catalysed by 2-oxoglutarate dehydrogenase E1 component: UREG_05316.
- 3-Carboxy-1-hydroxypropyl-ThPP + Enzyme N6-(lipoyl)lysine <=> [Dihydrolipoyllysine-residue succinyltransferase] S-succinyldihydrolipoyllysine + Thiamin diphosphate (R03316, EC 1.2.4.2). Catalysed by 2-oxoglutarate dehydrogenase E1 component: UREG_05316.
- Links Thiamin diphosphate + 3-Methyl-2-oxobutanoic acid and 2-Methyl-1-hydroxypropyl-ThPP. 3-Methyl-2-oxobutanoic acid + Thiamin diphosphate <=> 2-Methyl-1-hydroxypropyl-ThPP + CO2 (R07599, EC 1.2.4.4). Catalysed by 2-oxoisovalerate dehydrogenase E1 component subunit alpha: UREG_01280; 2-oxoisovalerate dehydrogenase E1 component subunit beta: UREG_01109.
- Links 2-Methyl-1-hydroxypropyl-ThPP + Enzyme N6-(lipoyl)lysine and Thiamin diphosphate + [Dihydrolipoyllysine-residue (2-methylpropanoyl)transferase] S-(2-methylpropanoyl)dihydrolipoyllysine. 2-Methyl-1-hydroxypropyl-ThPP + Enzyme N6-(lipoyl)lysine <=> [Dihydrolipoyllysine-residue (2-methylpropanoyl)transferase] S-(2-methylpropanoyl)dihydrolipoyllysine + Thiamin diphosphate (R07600, EC 1.2.4.4). Catalysed by 2-oxoisovalerate dehydrogenase E1 component subunit alpha: UREG_01280; 2-oxoisovalerate dehydrogenase E1 component subunit beta: UREG_01109.
- Links Thiamin diphosphate + 4-Methyl-2-oxopentanoate and 3-Methyl-1-hydroxybutyl-ThPP. 4-Methyl-2-oxopentanoate + Thiamin diphosphate <=> 3-Methyl-1-hydroxybutyl-ThPP + CO2 (R07601, EC 1.2.4.4). Catalysed by 2-oxoisovalerate dehydrogenase E1 component subunit alpha: UREG_01280; 2-oxoisovalerate dehydrogenase E1 component subunit beta: UREG_01109.
- Links 3-Methyl-1-hydroxybutyl-ThPP + Enzyme N6-(lipoyl)lysine and Thiamin diphosphate + [Dihydrolipoyllysine-residue (2-methylpropanoyl)transferase] S-(3-methylbutanoyl)dihydrolipoyllysine. 3-Methyl-1-hydroxybutyl-ThPP + Enzyme N6-(lipoyl)lysine <=> [Dihydrolipoyllysine-residue (2-methylpropanoyl)transferase] S-(3-methylbutanoyl)dihydrolipoyllysine + Thiamin diphosphate (R07602, EC 1.2.4.4). Catalysed by 2-oxoisovalerate dehydrogenase E1 component subunit alpha: UREG_01280; 2-oxoisovalerate dehydrogenase E1 component subunit beta: UREG_01109.
- Links Thiamin diphosphate + (S)-3-Methyl-2-oxopentanoic acid and 2-Methyl-1-hydroxybutyl-ThPP. (S)-3-Methyl-2-oxopentanoic acid + Thiamin diphosphate <=> 2-Methyl-1-hydroxybutyl-ThPP + CO2 (R07603, EC 1.2.4.4). Catalysed by 2-oxoisovalerate dehydrogenase E1 component subunit alpha: UREG_01280; 2-oxoisovalerate dehydrogenase E1 component subunit beta: UREG_01109.
- Links 2-Methyl-1-hydroxybutyl-ThPP + Enzyme N6-(lipoyl)lysine and Thiamin diphosphate + [Dihydrolipoyllysine-residue (2-methylpropanoyl)transferase] S-(2-methylbutanoyl)dihydrolipoyllysine. 2-Methyl-1-hydroxybutyl-ThPP + Enzyme N6-(lipoyl)lysine <=> [Dihydrolipoyllysine-residue (2-methylpropanoyl)transferase] S-(2-methylbutanoyl)dihydrolipoyllysine + Thiamin diphosphate (R07604, EC 1.2.4.4). Catalysed by 2-oxoisovalerate dehydrogenase E1 component subunit alpha: UREG_01280; 2-oxoisovalerate dehydrogenase E1 component subunit beta: UREG_01109.
- [Dihydrolipoyllysine-residue succinyltransferase] S-glutaryldihydrolipoyllysine => Enzyme N6-(dihydrolipoyl)lysine + Glutaryl-CoA. Glutaryl-CoA + Enzyme N6-(dihydrolipoyl)lysine <=> CoA + [Dihydrolipoyllysine-residue succinyltransferase] S-glutaryldihydrolipoyllysine (R02571, EC 2.3.1.61). Catalysed by 2-oxoglutarate dehydrogenase E2 component (dihydrolipoamide succinyltransferase): UREG_06994.
- [Dihydrolipoyllysine-residue succinyltransferase] S-succinyldihydrolipoyllysine => Succinyl-CoA + Enzyme N6-(dihydrolipoyl)lysine. Succinyl-CoA + Enzyme N6-(dihydrolipoyl)lysine <=> CoA + [Dihydrolipoyllysine-residue succinyltransferase] S-succinyldihydrolipoyllysine (R02570, EC 2.3.1.61). Catalysed by 2-oxoglutarate dehydrogenase E2 component (dihydrolipoamide succinyltransferase): UREG_06994.
- (R)-Lipoate => Lipoyl-AMP. ATP + (R)-Lipoate <=> Diphosphate + Lipoyl-AMP (R07770, EC 6.3.1.20). Catalysed by lipoate---protein ligase: UREG_01935.
- Octanoic acid => [Lipoyl-carrier protein E2]-N6-octanoyl-L-lysine. ATP + Octanoic acid + Lipoyl-carrier protein E2 <=> [Lipoyl-carrier protein E2]-N6-octanoyl-L-lysine + AMP + Diphosphate (R12429, EC 6.3.1.20). Catalysed by lipoate---protein ligase: UREG_01935.
- (R)-Lipoate => Lipoylprotein. ATP + (R)-Lipoate + Glycine cleavage system H <=> Lipoylprotein + AMP + Diphosphate (R12433, EC 6.3.1.20). Catalysed by lipoate---protein ligase: UREG_01935.
- Dihydrolipoate => Dihydrolipoyl-AMP. ATP + Dihydrolipoate <=> Dihydrolipoyl-AMP + Diphosphate (R12434). Catalysed by lipoate---protein ligase: UREG_01935.
- (R)-Lipoate => Enzyme N6-(lipoyl)lysine. ATP + (R)-Lipoate + Lipoyl-carrier protein E2 <=> Enzyme N6-(lipoyl)lysine + AMP + Diphosphate (R12449, EC 6.3.1.20). Catalysed by lipoate---protein ligase: UREG_01935.

Compounds on the reference map, across all species
CO2; Ammonia; Pyruvate; Acetyl-CoA; 2-Oxoglutarate; Glycine; Thiamin diphosphate; Succinyl-CoA; Tetrahydrofolate; 3-Methyl-2-oxobutanoic acid; 5,10-Methylenetetrahydrofolate; 4-Methyl-2-oxopentanoate; 2-Oxoadipate; Glutaryl-CoA; 2-Methylpropanoyl-CoA; (S)-3-Methyl-2-oxopentanoic acid; [Protein]-S8-aminomethyldihydrolipoyllysine; Octanoyl-CoA; Lipoylprotein; Dihydrolipoate; 3-Methylbutanoyl-CoA; Dihydrolipoylprotein; 2-(alpha-Hydroxyethyl)thiamine diphosphate; 3-Carboxy-1-hydroxypropyl-ThPP; Octanoyl-[acp]; [Dihydrolipoyllysine-residue succinyltransferase] S-glutaryldihydrolipoyllysine; Octanoic acid; Enzyme N6-(lipoyl)lysine; Enzyme N6-(dihydrolipoyl)lysine; 3-Methyl-1-hydroxybutyl-ThPP; [Dihydrolipoyllysine-residue (2-methylpropanoyl)transferase] S-(3-methylbutanoyl)dihydrolipoyllysine; 2-Methyl-1-hydroxypropyl-ThPP; [Dihydrolipoyllysine-residue (2-methylpropanoyl)transferase] S-(2-methylpropanoyl)dihydrolipoyllysine; 2-Methyl-1-hydroxybutyl-ThPP; [Dihydrolipoyllysine-residue (2-methylpropanoyl)transferase] S-(2-methylbutanoyl)dihydrolipoyllysine; (S)-2-Methylbutanoyl-CoA; Lipoyl-AMP; (R)-Lipoate; [Dihydrolipoyllysine-residue succinyltransferase] S-succinyldihydrolipoyllysine; [Dihydrolipoyllysine-residue acetyltransferase] S-acetyldihydrolipoyllysine; [Glycine cleavage system H]-N6-octanoyl-L-lysine; [Lipoyl-carrier protein E2]-N6-octanoyl-L-lysine; Dihydrolipoyl-AMP; 4-Carboxy-1-hydroxybutyryl-ThPP

Modules complete in this genome
- Glycine cleavage system (M00621)
- Pyruvate oxidation, pyruvate => acetyl-CoA (M00307)
- Lipoic acid biosynthesis, eukaryotes, octanoyl-ACP => dihydrolipoyl-H (M00882)

Related pathways
- Citrate cycle (TCA cycle); Fatty acid biosynthesis; Glycine, serine and threonine metabolism; Valine, leucine and isoleucine degradation; Lysine degradation; Pyruvate metabolism
